595468.4 (emmamglass/ProbioticsAndWomensHealth): Transport
Organism: Gleimia hominis
41 reactions.
The model file names no subsystems; reactions are grouped by the subsystem or pathway that their identifiers have in BiGG, VMH, KEGG or MetaCyc, so a group may be only a fragment of its pathway.

1. Cotransport of L-histidine and H+
   2 H+ [extracellular] + 2 L-Histidine [extracellular] <=> 2 L-Histidine [cytosol] + 2 H+ [cytosol]

2. Light_rxn_1
   2 NADPH [cytosol] + O2 [cytosol] + 14 H+ [cytosol] => 2 H2O [extracellular] + 2 NADP [cytosol] + 12 H+ [extracellular]

3. calcium efflux  via ABC system, EC 3.6.3.-, 3.6.3.8, 7.2.2.h
   Ca2+ [extracellular] + H2O [extracellular] + ATP [cytosol] <=> Ca2+ [cytosol] + ADP [cytosol] + Phosphate [cytosol] + H+ [cytosol]

4. TRANS-RXN-227.cm
   Citrulline [extracellular] <=> Citrulline [cytosol]

5. TRANS-RXN0-240.cp
   BIOT [extracellular] <=> BIOT [cytosol]

6. Trans-Rxnbwi-115362.Ce.Maizeexp.Val_Val
   L-Valine [extracellular] <=> L-Valine [cytosol]

7. Folate Transport Via Proton Simport
   Folate [extracellular] + H+ [extracellular] <=> H+ [cytosol] + Folate [cytosol]

8. Cotransport of L-methionine and H+
   2 L-Methionine [extracellular] + 2 H+ [extracellular] <=> 2 L-Methionine [cytosol] + 2 H+ [cytosol]

9. Rxnbwi-115367.Ce
   Co2+ [extracellular] + H2O [extracellular] + ATP [cytosol] <=> ADP [cytosol] + Phosphate [cytosol] + H+ [cytosol] + Co2+ [cytosol]

10. Chloride/Proton Antiport
   2 Cl- [extracellular] + H+ [extracellular] <=> 2 Cl- [cytosol] + H+ [cytosol]

11. Oxaloacetate Decarboxylase (na pump)
   Oxaloacetate [extracellular] + 2 Na+ [extracellular] + H+ [extracellular] <=> 2 Na+ [cytosol] + CO2 [cytosol] + Pyruvate [cytosol]

12. JM_Cre_733
   Citrate [extracellular] + Oxaloacetate [extracellular] + H+ [extracellular] <=> Oxaloacetate [cytosol] + H+ [cytosol] + Citrate [cytosol]

13. Trans-Rxnbwi-115637.Ce.Maizeexp.Tyr_Tyr, EC 2.A.3.1.-
   L-Tyrosine [extracellular] + H+ [extracellular] <=> H+ [cytosol] + L-Tyrosine [cytosol]

14. Light_rxn_2
   3 ADP [cytosol] + 3 Phosphate [extracellular] + 14 H+ [extracellular] <=> 3 H2O [cytosol] + 3 ATP [cytosol] + 11 H+ [cytosol]

15. Trans-Rxnbwi-115637.Ce.Maizeexp.Trp_Trp, EC 2.A.3.1.-
   L-Tryptophan [extracellular] + H+ [extracellular] <=> L-Tryptophan [cytosol] + H+ [cytosol]

16. Thiamine Transporter
   Thiamin [extracellular] + H+ [extracellular] <=> H+ [cytosol] + Thiamin [cytosol]

17. Cotransport of L-alanine and H+
   2 L-Alanine [extracellular] + 2 H+ [extracellular] <=> 2 L-Alanine [cytosol] + 2 H+ [cytosol]

18. deoxycytidine transport via diffusion (extracellular to periplasm)
   Deoxycytidine [extracellular] <=> Deoxycytidine [cytosol]

19. Pantothenate Reversible Transport Via Proton Symport
   PAN [extracellular] + H+ [extracellular] <=> H+ [cytosol] + PAN [cytosol]

20. adenosine transport via diffusion (extracellular to periplasm)
   Adenosine [extracellular] <=> Adenosine [cytosol]

21. Abc-Type Manganese Permease Complex, EC 3.6.3.35, 3.A.1.15.-, 7.2.2.c
   Mn2+ [extracellular] + H2O [extracellular] + ATP [cytosol] <=> Mn2+ [cytosol] + ADP [cytosol] + Phosphate [cytosol] + H+ [cytosol]

22. rxn11334
   Nicotinamide [extracellular] + H+ [extracellular] <=> H+ [cytosol] + Nicotinamide [cytosol]

23. nitrite Reductase (Menaquinole-8, periplasm)
   3 Menaquinol 8 [extracellular] + H+ [extracellular] + Nitrite [extracellular] => 3 Menaquinone 8 [cytosol] + 2 H2O [cytosol] + NH3 [cytosol]

24. Trithionate Reductase
   Trithionate [extracellular] + Menaquinol 8 [extracellular] <=> Sulfite [cytosol] + H2S2O3 [cytosol] + Menaquinone 8 [cytosol]

25. Fructose transport via PEP:Pyr PTS (f6p generating) (periplasm)
   D-Fructose [extracellular] + Phosphoenolpyruvate [cytosol] => Pyruvate [cytosol] + D-fructose-6-phosphate [cytosol]

26. Riboflavin Transport In Via Proton Symport
   H+ [extracellular] + Riboflavin [extracellular] <=> H+ [cytosol] + Riboflavin [cytosol]

27. Nonpolar-Amino-Acid-Transporting Atpase, EC 3.6.3.22
   L-Proline [extracellular] + H2O [extracellular] + ATP [cytosol] => ADP [cytosol] + Phosphate [cytosol] + H+ [cytosol] + L-Proline [cytosol]

28. Cotransport of L-leucine and H+
   2 H+ [extracellular] + 2 L-Leucine [extracellular] <=> 2 H+ [cytosol] + 2 L-Leucine [cytosol]

29. Cotransport of L-phenylalanine and H+
   2 L-Phenylalanine [extracellular] + 2 H+ [extracellular] <=> 2 L-Phenylalanine [cytosol] + 2 H+ [cytosol]

30. Mg2+-Importing Atpase, EC 3.6.3.2, 7.2.2.m
   H2O [extracellular] + ATP [cytosol] + Mg [extracellular] => ADP [cytosol] + Phosphate [cytosol] + H+ [cytosol] + Mg [cytosol]

31. Vitamin B6 Transport (Plasma Membrane)
   Pyridoxol [extracellular] <=> Pyridoxol [cytosol]

32. Cotransport of L-cysteine and H+
   2 H+ [extracellular] + 2 L-Cysteine [extracellular] <=> 2 H+ [cytosol] + 2 L-Cysteine [cytosol]

33. L-lysine transport via diffusion (extracellular to periplasm)
   L-Lysine [extracellular] <=> L-Lysine [cytosol]

34. sodium independent glutamine/arginine exchange
   L-Arginine [extracellular] + L-Glutamine [extracellular] <=> L-Arginine [cytosol] + L-Glutamine [cytosol]

35. Cotransport of L-serine and H+
   2 L-Serine [extracellular] + 2 H+ [extracellular] <=> 2 L-Serine [cytosol] + 2 H+ [cytosol]

36. aspartate-glutamate peroxisomal shuttle
   L-Glutamate [extracellular] + L-Aspartate [extracellular] <=> L-Glutamate [cytosol] + L-Aspartate [cytosol]

37. L-threonine transport via diffusion (extracellular to periplasm)
   L-Threonine [extracellular] <=> L-Threonine [cytosol]

38. Trans-Rxnbwi-115362.Ce.Maizeexp.Asn_Asn
   L-Asparagine [extracellular] <=> L-Asparagine [cytosol]

39. Trans-Rxnbwi-115637.Ce.Maizeexp.Ile_Ile
   H+ [extracellular] + L-Isoleucine [extracellular] <=> H+ [cytosol] + L-Isoleucine [cytosol]

40. Cotransport of L-glycine and H+
   2 Glycine [extracellular] + 2 H+ [extracellular] <=> 2 Glycine [cytosol] + 2 H+ [cytosol]

41. D-glucose transport via PEP:Pyr PTS (periplasm)
   D-Glucose [extracellular] + Phosphoenolpyruvate [cytosol] => Pyruvate [cytosol] + D-glucose-6-phosphate [cytosol]